DTDP-L-rhamnose biosynthesis in Austwickia chelonae NBRC 105200

Class: Carbohydrate biosynthesis. Proteins placed by automatic annotation (unreviewed entries).

Member: dTDP-4-dehydrorhamnose 3,5-epimerase (EC 5.1.3.13). Genes: rfbC (AUCHE_02_00240, K6VMR6)
  dTDP-4-dehydro-6-deoxy-alpha-D-glucose = dTDP-4-dehydro-beta-L-rhamnose [RHEA:16969]
Other members. Genes: rmlC (AUCHE_18_00360, K6VUP8)
